Na+-translocating NADH dehydrogenase in Kiritimatiella glycovorans L21-Fru-AB

Genome GCF_001017655.1 (Other_Bacteria); 6 of 7 orthologous groups present.

- NqrA, Na+-transporting NADH:ubiquinone oxidoreductase, subunit NqrA (COG1726; EC 7.2.1.1): L21SP4_RS02865 (WP_052881244.1, 453 aa)
  a ubiquinone + n Na(+)(in) + NADH + H(+) = a ubiquinol + n Na(+)(out) + NAD(+)
- NqrB, Na+-transporting NADH:ubiquinone oxidoreductase, subunit NqrB (COG1805; EC 7.2.1.1): L21SP4_RS02860 (WP_052881243.1, 391 aa)
  a ubiquinone + n Na(+)(in) + NADH + H(+) = a ubiquinol + n Na(+)(out) + NAD(+)
- NqrC, Na+-transporting NADH:ubiquinone oxidoreductase, subunit NqrC (COG2869; EC 7.2.1.1): L21SP4_RS02855 (WP_052881242.1, 239 aa)
  a ubiquinone + n Na(+)(in) + NADH + H(+) = a ubiquinol + n Na(+)(out) + NAD(+)
- NqrD, Na+-transporting NADH:ubiquinone oxidoreductase, subunit NqrD (COG1347; EC 7.2.1.1): L21SP4_RS02850 (WP_052881241.1, 198 aa)
  a ubiquinone + n Na(+)(in) + NADH + H(+) = a ubiquinol + n Na(+)(out) + NAD(+)
- NqrE, Na+-transporting NADH:ubiquinone oxidoreductase, subunit NqrE (COG2209; EC 7.2.1.1): L21SP4_RS02845 (WP_052881240.1, 204 aa)
  a ubiquinone + n Na(+)(in) + NADH + H(+) = a ubiquinol + n Na(+)(out) + NAD(+)
- NqrF, Na+-transporting NADH:ubiquinone oxidoreductase, subunit NqrF (COG2871; EC 7.2.1.1): L21SP4_RS02840 (WP_052881239.1, 409 aa)
  a ubiquinone + n Na(+)(in) + NADH + H(+) = a ubiquinol + n Na(+)(out) + NAD(+)
Not found in this genome: NqrM (COG2991)
